One subsystem of AGORA2 Acinetobacter johnsonii ANC 3681, a genome-scale metabolic model of Acinetobacter johnsonii ANC 3681, version 2.01: 3 reactions and 3 genes.

1. Sucrose:sucrose 1F-beta-D-fructosyltransferase
   2 Sucrose <=> 1F-beta-D-Fructosylsucrose + D-glucose  (cytosol)
   Genes: pncB [F946_RS01930] or pncB [WP_004978371.1]

2. alpha,alpha-trehalose-phosphate synthase (UDP-forming), EC 2.4.1.15
   D-Glucose 6-phosphate + UDPglucose => H+ + alpha,alpha-Trehalose 6-phosphate + UDP  (cytosol)
   Genes: F946_RS16820

3. trehalose-phosphatase, EC 3.1.3.12
   H2O + alpha,alpha-Trehalose 6-phosphate => phosphate + Trehalose  (cytosol)
   Genes: otsB [F946_RS16815]

Subsystem: Starch and sucrose metabolism